A KEGG organism pathway
Organism: Ralstonia solanacearum PSI07 (Prokaryotes > Bacteria > Betaproteobacteria > Ralstonia)
Derived from the reference map by orthology, which does not show that the pathway is active here.

## Reactions
  di-trans,poly-cis-Undecaprenyl diphosphate => di-trans,poly-cis-Undecaprenyl phosphate. di-trans,poly-cis-Undecaprenyl diphosphate + H2O <=> di-trans,poly-cis-Undecaprenyl phosphate + Orthophosphate (R05627, EC 3.6.1.27). Catalysed by undecaprenyl-diphosphatase: uppP (RPSI07_2648); undecaprenyl-diphosphatase: RPSI07_0341, RPSI07_mp1789.

The pathway described above: Teichoic acid biosynthesis - Ralstonia solanacearum PSI07
KEGG pathway rsl00552
Class: Metabolism > Glycan biosynthesis and metabolism

Teichoic acids (TAs) are a class of cell surface glycopolymers found in the cell wall of Gram-positive bacteria. They are anionic polymers consisting of glycerol phosphate (GroP) or ribitol phosphate (RboP) repeat units linked by phosphodiester bonds. There are two types of teichoic acids: wall teichoic acid (WTA), which is attached to peptidoglycan by a disaccharide linkage unit, and lipoteichoic acid (LTA), which is attached to the plasma membrane by the Glc-DAG anchor. The repat units of both WTA and LTA may further be modified by glycosyl residues and/or D-alanine esters, generating structural variations.
